MapMan bin: 14 > 7 > 1 > 2 > 11
Species: Solanum tuberosum
Database: MapMan bin assignment (Mercator4 v7, UniTato)
Identifier: 14.7.1.2.11
Parent bin: RNA biosynthesis > organellar gene expression machinery > plastid-encoded RNA polymerase (PEP) complex > essential co-factor components

Genes assigned to this bin (1):
- Soltu.DM.08G027900
